L-proline biosynthesis in Pseudozyma flocculosa

Class: Amino-acid biosynthesis. Proteins placed by automatic annotation (unreviewed entries).

Sub-pathway: L-glutamate 5-semialdehyde from L-glutamate
Step 2 of 2: glutamate-5-semialdehyde dehydrogenase (EC 1.2.1.41). Genes: PSFLO_02649 (A0A5C3F0G7)
  L-glutamate 5-semialdehyde + phosphate + NADP(+) = L-glutamyl 5-phosphate + NADPH + H(+) [RHEA:19541]

Sub-pathway: L-glutamate 5-semialdehyde from L-ornithine
Step 1 of 1: ornithine aminotransferase (EC 2.6.1.13). Genes: PSFLO_06645 (A0A5C3F9N2)
  a 2-oxocarboxylate + L-ornithine = L-glutamate 5-semialdehyde + an L-alpha-amino acid [RHEA:13877]

Sub-pathway: L-proline from L-glutamate 5-semialdehyde
Step 1 of 1: pyrroline-5-carboxylate reductase (EC 1.5.1.2). Genes: PSFLO_04428 (A0A5C3F688)
  L-proline + NADP(+) = (S)-1-pyrroline-5-carboxylate + NADPH + 2 H(+) [RHEA:14109]
